# Protein biosynthesis > ribosome biogenesis > large ribosomal subunit (LSU) > LSU processome > pre-60S ribosomal subunit nuclear assembly > assembly factor (EBP2)

Organism: Schrenkiella parvula
Source: MapMan bin assignment (PLAZA 5.0)

Genes assigned to this bin (1):
- Sp3g20420

Identifier: 17.1.2.2.1.5
Parent bin: Protein biosynthesis > ribosome biogenesis > large ribosomal subunit (LSU) > LSU processome > pre-60S ribosomal subunit nuclear assembly
